CTP biosynthesis via salvage pathway in Brevibacterium jeotgali

Class: Pyrimidine metabolism. Proteins placed by automatic annotation (unreviewed entries).

Sub-pathway: CTP from cytidine
Step 1 of 3: uridine/cytidine kinase (EC 2.7.1.48). Genes: BJEO58_00129 (A0A2H1L148)
  uridine + ATP = UMP + ADP + H(+) [RHEA:16825]
  cytidine + ATP = CMP + ADP + H(+) [RHEA:24674]
